Organism: Bacteroides nordii CL02T12C05
Category: Metabolic
Propagated by homology from PW002105

## Description
Escherichia coli can utilize D-xylose as the sole source of carbon and energy for the cell. A low-affinity proton motive force or a high-affinity ATP-driven (ABC) transport system brings unphosphorylated D-xylose into the cell. Following entry, D-xylose is converted to D-xylulose by an isomerase and then converted to the pentose phosphate pathway intermediate, D-xylulose 5-phosphate via a kinase. D-xylulose 5-phosphate can then enter pathways of metabolism to meet the cells needs.

## Proteins
MFS transporter; Xylose isomerase; Carbohydrate kinase

## Genes in the diagram
HMPREF1068_02494, xylA, HMPREF1068_02492

## Compounds and other labels in the diagram
Adenosine diphosphate; Adenosine triphosphate; D-Xylulose; Hydrogen Ion; Xylulose 5-phosphate; β-D-xylopyranose

## Reactions among these elements
1. β-D-xylopyranose <=> D-Xylulose; catalyst: xylose isomerase

Pathway: Xylose Degradation I (PW337671)